# RNA polymerase - Streptococcus lingualis
KEGG pathway slin03020
Organism: Streptococcus lingualis (Prokaryotes > Bacteria > Bacilli > Streptococcus)
Derived from the reference map by orthology, which does not show that the pathway is active here.
Only part of this genome's gene assignments is listed here.
Class: Genetic Information Processing > Transcription

Genes
rpoB (SM123_10020): DNA-directed RNA polymerase subunit beta [K03043; EC 2.7.7.6]
rpoC (SM123_10015): DNA-directed RNA polymerase subunit beta' [K03046; EC 2.7.7.6]
rpoE (SM123_08930): DNA-directed RNA polymerase subunit delta [K03048]
rpoZ (SM123_08315): DNA-directed RNA polymerase subunit omega [K03060; EC 2.7.7.6]
